Organism: Silicimonas algicola. Proteins placed by automatic annotation (unreviewed entries).

Sub-pathway: lipid IV(A) from (3R)-3-hydroxytetradecanoyl-[acyl-carrier-protein] and UDP-N-acetyl-alpha-D-glucosamine
Step 1 of 6: acyl-[acyl-carrier-protein]--UDP-N-acetylglucosamine O-acyltransferase (EC 2.3.1.129). Genes: lpxA (C8D95_103473, A0A316G8G1)
  a (3R)-hydroxyacyl-[ACP] + UDP-N-acetyl-alpha-D-glucosamine = a UDP-3-O-[(3R)-3-hydroxyacyl]-N-acetyl-alpha-D-glucosamine + holo-[ACP] [RHEA:67812]
Step 2 of 6: UDP-3-O-acyl-N-acetylglucosamine deacetylase (EC 3.5.1.108). Genes: lpxC (C8D95_103143, A0A316G7H1)
  a UDP-3-O-[(3R)-3-hydroxyacyl]-N-acetyl-alpha-D-glucosamine + H2O = a UDP-3-O-[(3R)-3-hydroxyacyl]-alpha-D-glucosamine + acetate [RHEA:67816]
Step 6 of 6: tetraacyldisaccharide 4'-kinase (EC 2.7.1.130). Genes: lpxK (C8D95_110126, A0A316G1K5)
  a lipid A disaccharide + ATP = a lipid IVA + ADP + H(+) [RHEA:67840]

Pathway: lipid IV(A) biosynthesis (glycolipid biosynthesis) in Silicimonas algicola.
